L-leucine biosynthesis in Brevundimonas halotolerans

Class: Amino-acid biosynthesis. Proteins placed by automatic annotation (unreviewed entries).

Sub-pathway: L-leucine from 3-methyl-2-oxobutanoate
Step 4 of 4: branched-chain-amino-acid transaminase (EC 2.6.1.42). Genes: ilvE (FHS65_000873, A0A7W9A2R4)
  L-isoleucine + 2-oxoglutarate = (S)-3-methyl-2-oxopentanoate + L-glutamate [RHEA:24801]
  L-leucine + 2-oxoglutarate = 4-methyl-2-oxopentanoate + L-glutamate [RHEA:18321]
  L-valine + 2-oxoglutarate = 3-methyl-2-oxobutanoate + L-glutamate [RHEA:24813]
